Tetrahydrobiopterin metabolism in Acinetobacter haemolyticus ATCC 19194
Subsystem of AGORA2 Acinetobacter haemolyticus ATCC 19194, a genome-scale metabolic model of Acinetobacter haemolyticus ATCC 19194, version 2.01. It holds 3 reactions and 2 genes.

1. 6, 7-Dihydropteridine Reductase, EC 1.5.1.34
   6,7-dihydrobiopterin + H+ + NADH → NAD+ + 5,6,7,8-tetrahydrobiopterin  (cytosol)
   Genes: HMPREF0015_RS06855
   MetaNetX MNXR97436

2. GTP Cyclohydrolase I, EC 3.5.4.16
   GTP + H2O → 7,8-dihydroneopterin 3-triphosphate(4-) + Formate + H+  (cytosol)
   Genes: 707232.3.2823_1.peg
   Rhea 17476; KEGG R00424; MetaNetX MNXR100453

3. NADPH:6, 7-Dihydropteridine Oxidoreductase Ec:1.5.1.34
   6,7-dihydrobiopterin + H+ + NADPH → NADP+ + 5,6,7,8-tetrahydrobiopterin  (cytosol)
   Genes: HMPREF0015_RS06855
   MetaNetX MNXR105334